One subsystem of EMBL GEMs Aminiphilus circumscriptus DSM 16581, a genome-scale metabolic model of Aminiphilus circumscriptus DSM 16581: 52 reactions and 23 genes.
The model file names no subsystems; reactions are grouped by the subsystem or pathway that their identifiers have in BiGG, VMH, KEGG or MetaCyc, so a group may be only a fragment of its pathway.

- D-Arabinose 5-phosphate + H2O + Phosphoenolpyruvate => 3-Deoxy-D-manno-octulosonate 8-phosphate + Phosphate in the cytosol. 3-deoxy -D-manno-octulosonic -acid 8-phosphate synthase (EC 2.5.1.55), encoded by WP_029165930.1.
- H2O + 3-Deoxy-D-manno-octulosonate 8-phosphate => 3-Deoxy-D-manno-2-octulosonate + Phosphate in the cytosol. 3-deoxy-manno-octulosonate-8-phosphatase (EC 3.1.3.45), encoded by WP_029165922.1.
- CTP + 3-Deoxy-D-manno-2-octulosonate => CMP-3-deoxy-D-manno-octulosonate + Diphosphate in the cytosol. 3-deoxy-manno-octulosonate cytidylyltransferase (EC 2.7.7.38), encoded by WP_029165929.1.
- CMP-3-deoxy-D-manno-octulosonate + 2,3,2'3'-Tetrakis(beta-hydroxymyristoyl)-D-glucosaminyl-1,6-beta-D-glucosamine 1,4'-bisphosphate => CMP + H+ + KDO-lipid IV(A) in the cytosol. 3-deoxy-D-manno-octulosonic acid transferase (EC 2.4.99.12), encoded by WP_051464360.1.
- CMP-3-deoxy-D-manno-octulosonate + KDO-lipid IV(A) => CMP + H+ + KDO(2)-lipid IV(A) in the cytosol. 3-deoxy-D-manno-octulosonic acid transferase (EC 2.4.99.13), encoded by WP_051464360.1.
- Dodecanoyl-ACP (n-C12:0ACP) + KDO(2)-lipid IV(A) => Acyl carrier protein + KDO(2)-lipid IV(A) with laurate in the cytosol. Endotoxin Synthesis (lauroyl transferase) (EC 2.3.1.241), encoded by WP_084460323.1.
- (R)-3-Hydroxytetradecanoyl-[acyl-carrier protein] + UDP-N-acetyl-D-glucosamine <=> Acyl carrier protein + UDP-3-O-(3-hydroxytetradecanoyl)-N-acetylglucosamine in the cytosol. UDP-N-acetylglucosamine acyltransferase (EC 2.3.1.129), encoded by WP_029165921.1.
- (R)-3-Hydroxytetradecanoyl-[acyl-carrier protein] + UDP-2-N-acetylglucose-2,3-diamine <=> Acyl carrier protein + H+ + UDP-3-N-(3-hydroxytetradecanoyl)-2-N-acetylglucosediamine in the cytosol. UDP-2-N-acetylglucose-2,3-diamine acyltransferase, encoded by WP_029165921.1.
- H2O + UDP-3-N-(3-hydroxytetradecanoyl)-2-N-acetylglucosediamine => Acetate + UDP-3-N-(3-hydroxytetradecanoyl)-glucose-2,3-diamine in the cytosol. UDP-3-N-2-N-acetylglucosediamine deacetylase, no gene assigned.
- (R)-3-Hydroxytetradecanoyl-[acyl-carrier protein] + UDP-3-N-(3-hydroxytetradecanoyl)-glucose-2,3-diamine => Acyl carrier protein + H+ + UDP-2,3-bis(3-hydroxytetradecanoyl)glucosediamine in the cytosol. UDP-3-N-(3-hydroxymyristoyl)glucosediamine 2-N-acyltransferase, encoded by WP_084460368.1.
- 2,3-Bis(3-hydroxytetradecanoyl)-beta-D-glucosediamine 1-phosphate + UDP-2,3-bis(3-hydroxytetradecanoyl)glucosediamine => H+ + UDP + Lipid A Disaccharide (glucosediaminyl) in the cytosol. Lipid A disaccaride synthase (glucosediaminyl), encoded by WP_029165925.1.
- ATP + Lipid A Disaccharide (glucosediaminyl) => ADP + H+ + 2,3,2'3'-Tetrakis(beta-hydroxymyristoyl)-D-glucosaminyl-1,6-beta-D-glucosediaminyl 1,4'-bisphosphate in the cytosol. Tetraacyldisaccharide 4'kinase (glucosediaminyl), encoded by WP_029165928.1.
- CMP-3-deoxy-D-manno-octulosonate + 2,3,2'3'-Tetrakis(beta-hydroxymyristoyl)-D-glucosaminyl-1,6-beta-D-glucosediaminyl 1,4'-bisphosphate => CMP + H+ + KDO-lipid IV(A) (glucosediaminyl) in the cytosol. 3-deoxy-D-manno-octulosonic acid transferase (glucosediaminyl), encoded by WP_051464360.1.
- CMP-3-deoxy-D-manno-octulosonate + KDO-lipid IV(A) (glucosediaminyl) => CMP + H+ + KDO(2)-lipid IV(A) (glucosediaminyl) in the cytosol. 3-deoxy-D-manno-octulosonic acid transferase (glucosediaminyl), encoded by WP_051464360.1.
- Dodecanoyl-ACP (n-C12:0ACP) + KDO(2)-lipid IV(A) (glucosediaminyl) => Acyl carrier protein + KDO(2)-lipid IV(A) with laurate (glucosediaminyl) in the cytosol. Endotoxin Synthesis (lauroyl transferase) (glucosediaminyl), encoded by WP_084460323.1.
- Myristoyl-ACP (n-C14:0ACP) + KDO(2)-lipid IV(A) with laurate (glucosediaminyl) => Acyl carrier protein + KDO(2)-lipid (A) (glucosediaminyl) in the cytosol. Endotoxin Synthesis (myristoyl transferase) (glucosediaminyl), no gene assigned.
- ADP-L-glycero-D-manno-heptose + KDO(2)-lipid (A) (glucosediaminyl) => ADP + H+ + Heptosyl-kdo2-lipidA (glucosediaminyl) in the cytosol. Heptosyltransferase I (LPS core synthesis) (glucosediaminyl), no gene assigned.
- ADP-L-glycero-D-manno-heptose + Heptosyl-kdo2-lipidA (glucosediaminyl) => ADP + H+ + Heptosyl-heptosyl-kdo2-lipidA (glucosediaminyl) in the cytosol. Heptosyltransferase II (LPS core synthesis) (glucosediaminyl), no gene assigned.
- UDPglucose + Heptosyl-heptosyl-kdo2-lipidA (glucosediaminyl) => H+ + UDP + Glucosyl-heptosyl-heptosyl-kdo2-lipidA (glucosediamine) in the cytosol. Glucosyltransferase (LPS core synthesis) (glucosediamine) (glucosyl-(1->4Hep1)-heptosyl-(1->3)-heptosyl-(1->5)-kdo2-lipidA), no gene assigned.
- ADP-L-glycero-D-manno-heptose + Glucosyl-heptosyl-heptosyl-kdo2-lipidA (glucosediamine) => ADP + H+ + Heptosyl-glucosyl-heptosyl-heptosyl-kdo2-lipidA (glucosediamine) in the cytosol. Heptosyltransferase (LPS core synthesis) (glucosediamine) (heptosyl-(1->3Hep2)-glucosyl-(1->4Hep1)-heptosyl-(1->3)-heptosyl-(1->5)-kdo2-lipidA), no gene assigned.
- ATP [cytosol] + H2O [cytosol] + Heptosyl-glucosyl-heptosyl-heptosyl-kdo2-lipidA (glucosediamine) [cytosol] => ADP [cytosol] + H+ [cytosol] + Phosphate [cytosol] + Heptosyl-glucosyl-heptosyl-heptosyl-kdo2-lipidA (glucosediamine) [periplasm]. Geobacter metallireucens modelified lipid A transport via ABC system (periplasm), encoded by WP_029165927.1.
- Undecaprenyl phosphate-4-amino-4-deoxy-L-arabinose + Heptosyl-glucosyl-heptosyl-heptosyl-kdo2-lipidA (glucosediamine) => Undecaprenyl phosphate + 4-Amino-4-deoxy-L-arabinose modified core oligosaccharide lipid A (G. metallireducens, variant 2) in the periplasm. 4-amino-4-deoxy-L-arabinotransferase (LPS lipid A modification, periplasmic face of membrane)), encoded by WP_026369075.1.
- ATP [cytosol] + H2O [cytosol] + 4-Amino-4-deoxy-L-arabinose modified core oligosaccharide lipid A (G. metallireducens, variant 2) [periplasm] => ADP [cytosol] + H+ [cytosol] + Phosphate [cytosol] + 4-Amino-4-deoxy-L-arabinose modified core oligosaccharide lipid A (G. metallireducens, variant 2) [extracellular space]. G. metallireducens core lipid A transport via ABC system (periplasm to extracellular), no gene assigned.
- Undecaprenyl phosphate [periplasm] => Undecaprenyl phosphate [cytosol]. Undecaprenyl phosphate transport (cytoplasm to periplasm), no gene assigned.
- Undecaprenyl phosphate + UDPgalactose => UMP + Undecaprenyl-diphosphate-galactose in the cytosol. Galactosyltransferase LPS O antigen biosynthesis, no gene assigned.
- DTDP-L-rhamnose + Undecaprenyl-diphosphate-galactose => DTDP + H+ + Undecaprenyl-diphosphate-galactose-rhamnose in the cytosol. Rhamnosyl transferase LPS O antigen biosynthesis, no gene assigned.
- GDP-D-mannose + Undecaprenyl-diphosphate-galactose-rhamnose => GDP + H+ + Undecaprenyl-diphosphate-galactose-rhamnose-mannose in the cytosol. Mannosyl transferase LPS O antigen biosynthesis, no gene assigned.
- Undecaprenyl-diphosphate-galactose-rhamnose-mannose + CDP-abequose => CDP + H+ + Undecaprenyl diphosphate galactose-rhamnose-mannose-abequose in the cytosol. Abequosyl transferase LPS O antigen biosynthesis, no gene assigned.
- Undecaprenyl phosphate + Uridine 5''-diphospho-{beta}-4-deoxy-4-formamido-L-arabinose => Undecaprenyl phosphate-4-amino-4-formyl-L-arabinose + UDP in the cytosol. Undecaprenyl phosphate-L-Ara4FN transferase, encoded by WP_026368701.1 or WP_026369074.1.
- H2O + Undecaprenyl phosphate-4-amino-4-formyl-L-arabinose => Formate + Undecaprenyl phosphate-4-amino-4-deoxy-L-arabinose in the cytosol. Undecaprenyl phosphate-L-Ara4FN formylase, encoded by WP_026369073.1.
- Undecaprenyl phosphate-4-amino-4-deoxy-L-arabinose [cytosol] => Undecaprenyl phosphate-4-amino-4-deoxy-L-arabinose [periplasm]. Transport (cytoplasm to periplasm), no gene assigned.
- H2O + UDP-2,3-bis(3-hydroxytetradecanoyl)glucosediamine => 2 H+ + UMP + 2,3-Bis(3-hydroxytetradecanoyl)-beta-D-glucosediamine 1-phosphate in the cytosol. UDP-N-2,N-3-di-(3-hydroxyacyl)glucosediamine pyrophosphatase, no gene assigned.
- H2O + UDP-3-O-(3-hydroxytetradecanoyl)-N-acetylglucosamine => Acetate + UDP-3-O-(3-hydroxytetradecanoyl)-D-glucosamine in the cytosol. UDP-3-O-acetylglucosamine deacetylase (EC 3.5.1.108), encoded by WP_084460369.1.
- (R)-3-Hydroxytetradecanoyl-[acyl-carrier protein] + UDP-3-O-(3-hydroxytetradecanoyl)-D-glucosamine => Acyl carrier protein + H+ + UDP-2,3-bis(3-hydroxytetradecanoyl)glucosamine in the cytosol. UDP-3-O-(3-hydroxymyristoyl)glucosamine acyltransferase (EC 2.3.1.191), encoded by WP_084460368.1.
- 2,3-Bis(3-hydroxytetradecanoyl)-beta-D-glucosaminyl 1-phosphate + UDP-2,3-bis(3-hydroxytetradecanoyl)glucosamine => H+ + Lipid A Disaccharide + UDP in the cytosol. Lipid A disaccaride synthase (EC 2.4.1.182), encoded by WP_029165925.1.
- ATP + Lipid A Disaccharide => ADP + H+ + 2,3,2'3'-Tetrakis(beta-hydroxymyristoyl)-D-glucosaminyl-1,6-beta-D-glucosamine 1,4'-bisphosphate in the cytosol. Tetraacyldisaccharide 4'kinase (EC 2.7.1.130), encoded by WP_029165928.1.
- H2O + UDP-2,3-bis(3-hydroxytetradecanoyl)glucosamine => 2 H+ + 2,3-Bis(3-hydroxytetradecanoyl)-beta-D-glucosaminyl 1-phosphate + UMP in the cytosol. UDP-sugar hydrolase (EC 3.6.1.54), no gene assigned.
- KDO(2)-lipid IV(A) with laurate + Myristoyl-ACP (n-C14:0ACP) => Acyl carrier protein + KDO(2)-lipid (A) in the cytosol. Endotoxin Synthesis (myristoyl transferase) (EC 2.3.1.243), no gene assigned.
- ATP [cytosol] + H2O [cytosol] + KDO(2)-lipid (A) [cytosol] => ADP [cytosol] + H+ [cytosol] + Phosphate [cytosol] + KDO(2)-lipid (A) [periplasm]. Lipid A transport via ABC system (periplasm), encoded by WP_029165927.1 or WP_084460224.1.
- KDO(2)-lipid (A) + Phosphatidylethanolamine (dihexadec-9enoyl, n-C16:1) => 1,2-Diacyl-sn-glycerol (dihexadec-9-enoyl, n-C16:1) + Phosphoethanolamine KDO(2)-lipid (A) in the periplasm. Phosphoethanolamine transferase (c-C16:1), no gene assigned.
- Phosphoethanolamine KDO(2)-lipid (A) [periplasm] => Phosphoethanolamine KDO(2)-lipid (A) [extracellular space]. Phosphoethanolamine lipid A transport via vector (periplasm to extracellular), no gene assigned.
- KDO(2)-lipid (A) + Phosphatidylethanolamine (dioctadec-11-enoyl, n-C18:1) => 1,2-Diacyl-sn-glycerol (dioctadec-11-enoyl, n-C18:1) + Phosphoethanolamine KDO(2)-lipid (A) in the periplasm. Phosphoethanolamine transferase (c-C16:1), no gene assigned.
- Sedoheptulose 7-phosphate => D-Glycero-D-manno-heptose 7-phosphate in the cytosol. Sedoheptulose 7-phosphate isomerase (EC 5.3.1.28), no gene assigned.
- ATP + D-Glycero-D-manno-heptose 7-phosphate => ADP + D-Glycero-D-manno-heptose 1,7-bisphosphate + H+ in the cytosol. D-glycero-D-manno-heptose 7-phosphate kinase, encoded by WP_026368515.1.
- D-Glycero-D-manno-heptose 1,7-bisphosphate + H2O => D-Glycero-D-manno-heptose 1-phosphate + Phosphate in the cytosol. D-glycero-D-manno-heptose 1,7-bisphosphate phosphatase, no gene assigned.
- ATP + D-Glycero-D-manno-heptose 1-phosphate + H+ => ADP-D-glycero-D-manno-heptose + Diphosphate in the cytosol. D-glycero-D-manno-hepose 1-phosphate adenyltransferase (EC 2.7.7.70), encoded by WP_026368515.1.
- ADP-D-glycero-D-manno-heptose => ADP-L-glycero-D-manno-heptose in the cytosol. ADP-D-glycero-D-manno-heptose epimerase (EC 5.1.3.20), no gene assigned.
- Nicotinamide adenine dinucleotide + UDP-N-acetyl-D-glucosamine <=> H+ + Nicotinamide adenine dinucleotide - reduced + UDP-2-acetamido-2-deoxy-alpha-D-ribo-hexopyranos-3-ulose in the cytosol. UDP-N-acetylglucosamine 3-dehydrogenase, NAD-dependent, encoded by WP_029166426.1.
- L-Glutamate + UDP-2-acetamido-2-deoxy-alpha-D-ribo-hexopyranos-3-ulose <=> 2-Oxoglutarate + UDP-2-N-acetylglucose-2,3-diamine in the cytosol. UDP-2-acetamido-2-deoxy-alpha-D-ribo-hexopyranos-3-ulose 3-aminotransferase, encoded by WP_029165231.1.
- L-Glutamate + UDP-4-keto-pyranose <=> 2-Oxoglutarate + Uridine 5''-diphospho-{beta}-4-deoxy-4-amino-L-arabinose in the cytosol. UDP-4''-ketopentose:UDP-4-amino-4-deoxy-L-arabinose aminotransferase (EC 2.6.1.87), encoded by WP_034266039.1 or WP_051464274.1.
- 10-Formyltetrahydrofolate + Uridine 5''-diphospho-{beta}-4-deoxy-4-amino-L-arabinose => H+ + 5,6,7,8-Tetrahydrofolate + Uridine 5''-diphospho-{beta}-4-deoxy-4-formamido-L-arabinose in the cytosol. UDP-L-Ara4N formyltransferase (EC 2.1.2.13), encoded by WP_051464213.1 or WP_084460233.1.
- Nicotinamide adenine dinucleotide + UDP-D-glucuronate => CO2 + Nicotinamide adenine dinucleotide - reduced + UDP-4-keto-pyranose in the cytosol. UDP-glucuronate C-4'' decarboxylase (EC 1.1.1.305), encoded by WP_051464213.1.

Subsystem: Lipopolysaccharide Biosynthesis / Recycling